Tetrahydrofolate biosynthesis in Candidatus Deianiraea vastatrix

Class: Cofactor biosynthesis. Proteins placed by automatic annotation (unreviewed entries).

Other members. Genes: Deia_00896 (A0A5B8XEJ0), Deia_00360 (A0A5B8XFL2), Deia_00566 (A0A5B8XGR6)
